Organism: Komagataeibacter rhaeticus. Proteins placed by automatic annotation (unreviewed entries).

Sub-pathway: 4-methyl-5-(2-phosphoethyl)-thiazole from 5-(2-hydroxyethyl)-4-methylthiazole
Step 1 of 1: hydroxyethylthiazole kinase (EC 2.7.1.50). Genes: thiM (GWK63_04365, A0A181C8M6)
  5-(2-hydroxyethyl)-4-methylthiazole + ATP = 4-methyl-5-(2-phosphooxyethyl)-thiazole + ADP + H(+) [RHEA:24212]

Sub-pathway: thiamine phosphate from 4-amino-2-methyl-5-diphosphomethylpyrimidine and 4-methyl-5-(2-phosphoethyl)-thiazole
Step 1 of 1: thiamine phosphate synthase (EC 2.5.1.3). Genes: thiE (GWK63_01415, A0A181C721)
  4-methyl-5-(2-phosphooxyethyl)-thiazole + 4-amino-2-methyl-5-(diphosphooxymethyl)pyrimidine + H(+) = thiamine phosphate + diphosphate [RHEA:22328]
  2-(2-carboxy-4-methylthiazol-5-yl)ethyl phosphate + 4-amino-2-methyl-5-(diphosphooxymethyl)pyrimidine + 2 H(+) = thiamine phosphate + CO2 + diphosphate [RHEA:47848]
  2-[(2R,5Z)-2-carboxy-4-methylthiazol-5(2H)-ylidene]ethyl phosphate + 4-amino-2-methyl-5-(diphosphooxymethyl)pyrimidine + 2 H(+) = thiamine phosphate + CO2 + diphosphate [RHEA:47844]

Sub-pathway: thiamine diphosphate from thiamine phosphate
Step 1 of 1: thiamine-phosphate kinase (EC 2.7.4.16). Genes: thiL (GWK63_04325, A0A181C8L0)
  thiamine phosphate + ATP = thiamine diphosphate + ADP [RHEA:15913]

Not placed at a step:
Member: phosphomethylpyrimidine synthase (EC 4.1.99.17). Genes: thiC (GWK63_00985, A0A181C6V1)
  5-amino-1-(5-phospho-beta-D-ribosyl)imidazole + S-adenosyl-L-methionine = 4-amino-2-methyl-5-(phosphooxymethyl)pyrimidine + CO + 5'-deoxyadenosine + formate + L-methionine + 3 H(+) [RHEA:24840]
Member: thiazole synthase (EC 2.8.1.10). Genes: thiG (GWK63_05145, A0A181C946)
  [ThiS sulfur-carrier protein]-C-terminal-Gly-aminoethanethioate + 2-iminoacetate + 1-deoxy-D-xylulose 5-phosphate = [ThiS sulfur-carrier protein]-C-terminal Gly-Gly + 2-[(2R,5Z)-2-carboxy-4-methylthiazol-5(2H)-ylidene]ethyl phosphate + 2 H2O + H(+) [RHEA:26297]
Member: aminopyrimidine aminohydrolase (EC 3.5.99.2). Genes: tenA (GWK63_07895, A0A181CAQ6)
  4-amino-5-aminomethyl-2-methylpyrimidine + H2O = 4-amino-5-hydroxymethyl-2-methylpyrimidine + NH4(+) [RHEA:31799]
  thiamine + H2O = 5-(2-hydroxyethyl)-4-methylthiazole + 4-amino-5-hydroxymethyl-2-methylpyrimidine + H(+) [RHEA:17509]
Other members. Genes: thiD (GWK63_12680, A0A181CDB7)

Pathway: thiamine diphosphate biosynthesis (cofactor biosynthesis) in Komagataeibacter rhaeticus.
